NAD(+) biosynthesis in Trema orientale

Class: Cofactor biosynthesis. Proteins placed by automatic annotation (unreviewed entries).

Sub-pathway: iminoaspartate from L-aspartate (oxidase route)
Step 1 of 1: L-aspartate oxidase (EC 1.4.3.16). Genes: TorRG33x02_297130 (A0A2P5C556)
  L-aspartate + O2 = iminosuccinate + H2O2 [RHEA:25876]

Sub-pathway: nicotinate D-ribonucleotide from nicotinate
Step 1 of 1: nicotinate phosphoribosyltransferase (EC 6.3.4.21). Genes: TorRG33x02_265180 (A0A2P5D1I6)
  5-phospho-alpha-D-ribose 1-diphosphate + nicotinate + ATP + H2O = nicotinate beta-D-ribonucleotide + ADP + phosphate + diphosphate [RHEA:36163]

Sub-pathway: quinolinate from iminoaspartate
Step 1 of 1: quinolinate synthase (EC 2.5.1.72). Genes: TorRG33x02_074660 (A0A2P5FG78)
  iminosuccinate + dihydroxyacetone phosphate = quinolinate + phosphate + 2 H2O + H(+) [RHEA:25888]

Sub-pathway: nicotinate D-ribonucleotide from quinolinate
Step 1 of 1: nicotinate-nucleotide diphosphorylase (carboxylating) (EC 2.4.2.19). Genes: TorRG33x02_060150 (A0A2P5FK63)
  nicotinate beta-D-ribonucleotide + CO2 + diphosphate = quinolinate + 5-phospho-alpha-D-ribose 1-diphosphate + 2 H(+) [RHEA:12733]

Sub-pathway: deamido-NAD(+) from nicotinate D-ribonucleotide
Step 1 of 1: nicotinate-nucleotide adenylyltransferase (EC 2.7.7.18); nicotinamide-nucleotide adenylyltransferase (EC 2.7.7.1). Genes: TorRG33x02_100480 (A0A2P5F8B0)
  nicotinate beta-D-ribonucleotide + ATP + H(+) = deamido-NAD(+) + diphosphate [RHEA:22860]
  beta-nicotinamide D-ribonucleotide + ATP + H(+) = diphosphate + NAD(+) [RHEA:21360]
